# Protein homeostasis > ubiquitin-proteasome system > ubiquitin-fold protein conjugation > ubiquitin conjugation (ubiquitylation) > ubiquitin-ligase E3 activities

Organism: Daucus carota
Source: MapMan bin assignment (PLAZA 5.0)

Protein homeostasis > ubiquitin-proteasome system > ubiquitin-fold protein conjugation > ubiquitin conjugation (ubiquitylation) > ubiquitin-ligase E3 activities > HECT-type E3 ligase activities (11):
DCAR_002525 DCAR_009555 DCAR_020028 DCAR_022772 DCAR_003166 DCAR_017075 DCAR_020792 DCAR_030867 DCAR_030868 DCAR_017728 DCAR_022773

Protein homeostasis > ubiquitin-proteasome system > ubiquitin-fold protein conjugation > ubiquitin conjugation (ubiquitylation) > ubiquitin-ligase E3 activities > U-Box E3 ligase activities (51):
DCAR_000285, DCAR_001354, DCAR_002669, DCAR_004755, DCAR_005164, DCAR_005233, DCAR_005320, DCAR_006418, DCAR_007009, DCAR_007288, DCAR_007929, DCAR_008861, DCAR_008862, DCAR_012243, DCAR_012244, DCAR_012552, DCAR_012687, DCAR_012688, DCAR_013980, DCAR_014153, DCAR_014421, DCAR_015275, DCAR_016505, DCAR_016785, DCAR_016915,
DCAR_018204, DCAR_018630, DCAR_018902, DCAR_018951, DCAR_020698, DCAR_020699, DCAR_020700, DCAR_022015, DCAR_022124, DCAR_022966, DCAR_023550, DCAR_023611, DCAR_024195, DCAR_025771, DCAR_025817, DCAR_025949, DCAR_026125, DCAR_026473, DCAR_026544, DCAR_026770, DCAR_026812, DCAR_027971, DCAR_028911, DCAR_029546, DCAR_031189,
DCAR_031825

Protein homeostasis > ubiquitin-proteasome system > ubiquitin-fold protein conjugation > ubiquitin conjugation (ubiquitylation) > ubiquitin-ligase E3 activities > RING-domain E3 ligase activities (211):
DCAR_010601, DCAR_024696, DCAR_005439, DCAR_008640, DCAR_029602, DCAR_007358, DCAR_030507, DCAR_011894, DCAR_008363, DCAR_020323, DCAR_021674, DCAR_006597, DCAR_014897, DCAR_015321, DCAR_021279, DCAR_030573, DCAR_026490, DCAR_030746, DCAR_028739, DCAR_001427, DCAR_027415, DCAR_030371, DCAR_003794, DCAR_023682, DCAR_021056,
DCAR_007457, DCAR_002541, DCAR_010476, DCAR_030827, DCAR_025256, DCAR_015706, DCAR_018323, DCAR_016521, DCAR_030508, DCAR_012452, DCAR_030599, DCAR_015175, DCAR_019172, DCAR_026098, DCAR_024244, DCAR_031365, DCAR_001172, DCAR_000632, DCAR_008925, DCAR_027701, DCAR_011266, DCAR_009641, DCAR_029817, DCAR_027308, DCAR_015762,
DCAR_015176, DCAR_022194, DCAR_009239, DCAR_016587, DCAR_001500, DCAR_028618, DCAR_017146, DCAR_021552, DCAR_013997, DCAR_031722, DCAR_021883, DCAR_023810, DCAR_007357, DCAR_004293, DCAR_013877, DCAR_009829, DCAR_027120, DCAR_016706, DCAR_004667, DCAR_031724, DCAR_017116, DCAR_030429, DCAR_008253, DCAR_019014, DCAR_002763,
DCAR_023245, DCAR_009292, DCAR_027153, DCAR_019854, DCAR_027638, DCAR_005796, DCAR_024817, DCAR_005322, DCAR_010499, DCAR_003361, DCAR_029667, DCAR_016088, DCAR_018947, DCAR_025406, DCAR_017231, DCAR_014979, DCAR_022693, DCAR_008255, DCAR_006972, DCAR_005881, DCAR_012453, DCAR_007097, DCAR_015857, DCAR_007331, DCAR_025202,
DCAR_018473, DCAR_005797, DCAR_022737, DCAR_007158, DCAR_030506, DCAR_004077, DCAR_017710, DCAR_002825, DCAR_011720, DCAR_025881, DCAR_001994, DCAR_006907, DCAR_024960, DCAR_030709, DCAR_023775, DCAR_014718, DCAR_013661, DCAR_008926, DCAR_023823, DCAR_012877, DCAR_020238, DCAR_021512, DCAR_031721, DCAR_021240, DCAR_030365,
DCAR_029004, DCAR_025029, DCAR_017034, DCAR_029433, DCAR_005366, DCAR_022640, DCAR_027639, DCAR_009291, DCAR_009767, DCAR_031023, DCAR_031088, DCAR_027130, DCAR_016557, DCAR_021738, DCAR_010109, DCAR_011185, DCAR_002543, DCAR_022142, DCAR_007025, DCAR_024582, DCAR_008875, DCAR_007152, DCAR_003459, DCAR_010970, DCAR_009753,
DCAR_021361, DCAR_004666, DCAR_009745, DCAR_018705, DCAR_031725, DCAR_015425, DCAR_015249, DCAR_004083, DCAR_020104, DCAR_022013, DCAR_006912, DCAR_013736, DCAR_012053, DCAR_009068, DCAR_028914, DCAR_026488, DCAR_016793, DCAR_026194, DCAR_020606, DCAR_030205, DCAR_002898, DCAR_021733, DCAR_030366, DCAR_005764, DCAR_018107,
DCAR_017870, DCAR_019929, DCAR_013797, DCAR_016726, DCAR_007796, DCAR_022143, DCAR_018906, DCAR_016823, DCAR_013712, DCAR_008043, DCAR_014978, DCAR_027320, DCAR_006131, DCAR_016438, DCAR_032305, DCAR_011579, DCAR_006005, DCAR_015036, DCAR_000627, DCAR_023221, DCAR_009093, DCAR_003316, DCAR_018814, DCAR_007663, DCAR_020233,
DCAR_026762, DCAR_010733, DCAR_018184, DCAR_031558, DCAR_006951, DCAR_020105, DCAR_011184, DCAR_022096, DCAR_016124, DCAR_002542, DCAR_017709

Protein homeostasis > ubiquitin-proteasome system > ubiquitin-fold protein conjugation > ubiquitin conjugation (ubiquitylation) > ubiquitin-ligase E3 activities > RBR-type E3 ligase activities (27):
DCAR_004315 DCAR_023028 DCAR_032084 DCAR_011909 DCAR_022089 DCAR_012140 DCAR_023797 DCAR_029921 DCAR_006040 DCAR_010243 DCAR_011915 DCAR_009491 DCAR_022651 DCAR_007792 DCAR_020035 DCAR_023262 DCAR_000320 DCAR_014198 DCAR_011914 DCAR_011911 DCAR_005510 DCAR_011912 DCAR_027146 DCAR_029000 DCAR_021701
DCAR_006039 DCAR_011913

Identifier: 19.2.2.1.4
Parent bin: Protein homeostasis > ubiquitin-proteasome system > ubiquitin-fold protein conjugation > ubiquitin conjugation (ubiquitylation)
Child terms with annotated genes: Protein homeostasis > ubiquitin-proteasome system > ubiquitin-fold protein conjugation > ubiquitin conjugation (ubiquitylation) > ubiquitin-ligase E3 activities > HECT-type E3 ligase activities (11); Protein homeostasis > ubiquitin-proteasome system > ubiquitin-fold protein conjugation > ubiquitin conjugation (ubiquitylation) > ubiquitin-ligase E3 activities > U-Box E3 ligase activities (51); Protein homeostasis > ubiquitin-proteasome system > ubiquitin-fold protein conjugation > ubiquitin conjugation (ubiquitylation) > ubiquitin-ligase E3 activities > RING-domain E3 ligase activities (211); Protein homeostasis > ubiquitin-proteasome system > ubiquitin-fold protein conjugation > ubiquitin conjugation (ubiquitylation) > ubiquitin-ligase E3 activities > RBR-type E3 ligase activities (27)
